Organism: Oleomonas cavernae. Proteins placed by automatic annotation (unreviewed entries).

Sub-pathway: GMP from guanine
Step 1 of 1: hypoxanthine phosphoribosyltransferase (EC 2.4.2.8); xanthine phosphoribosyltransferase (EC 2.4.2.22). Genes: gpt (D3874_00520, A0A418WSY0)
  IMP + diphosphate = hypoxanthine + 5-phospho-alpha-D-ribose 1-diphosphate [RHEA:17973]
  GMP + diphosphate = guanine + 5-phospho-alpha-D-ribose 1-diphosphate [RHEA:25424]
  XMP + diphosphate = xanthine + 5-phospho-alpha-D-ribose 1-diphosphate [RHEA:10800]

Pathway: GMP biosynthesis via salvage pathway (purine metabolism) in Oleomonas cavernae.
